# Novobiocin biosynthesis - Streptomyces viridifaciens
KEGG pathway svr00401
Organism: Streptomyces viridifaciens (Prokaryotes > Bacteria > Actinomycetota > Streptomyces)
Projected from a reference pathway through KEGG orthologs, so not all of it need apply to this organism.
Class: Metabolism > Biosynthesis of other secondary metabolites

[Reactions]
L-Tyrosine <=> 3-(4-Hydroxyphenyl)pyruvate. L-Tyrosine + 2-Oxoglutarate <=> 3-(4-Hydroxyphenyl)pyruvate + L-Glutamate (R00734, EC 2.6.1.1, 2.6.1.9). Catalysed by aspartate aminotransferase: CP971_19445; histidinol-phosphate aminotransferase: CP971_02360, CP971_09065, hisC (CP971_16080), CP971_24845.
Prephenate => 3-(4-Hydroxyphenyl)pyruvate. Prephenate + NAD+ <=> 3-(4-Hydroxyphenyl)pyruvate + CO2 + NADH + H+ (R01728, EC 1.3.1.12). Catalysed by prephenate dehydrogenase: CP971_08470.
